A KEGG organism pathway
Organism: Photobacterium damselae subsp. damselae (Prokaryotes > Bacteria > other Gammaproteobacteria > Photobacterium)
Derived from the reference map by orthology, which does not show that the pathway is active here.

Reaction sequence 1
(1) D-Fructose 6-phosphate => D-Glucosamine 6-phosphate. L-Glutamine + D-Fructose 6-phosphate <=> L-Glutamate + D-Glucosamine 6-phosphate (R00768, EC 2.6.1.16). Catalysed by glutamine---fructose-6-phosphate transaminase (isomerizing): CAY62_14335.
(2) D-Glucosamine 6-phosphate <=> alpha-D-Glucosamine 1-phosphate. alpha-D-Glucosamine 1-phosphate <=> D-Glucosamine 6-phosphate (R02060, EC 5.4.2.10). Catalysed by phosphoglucosamine mutase: CAY62_02060.
(3) alpha-D-Glucosamine 1-phosphate => N-Acetyl-alpha-D-glucosamine 1-phosphate. Acetyl-CoA + alpha-D-Glucosamine 1-phosphate <=> CoA + N-Acetyl-alpha-D-glucosamine 1-phosphate (R05332, EC 2.3.1.157). Catalysed by bifunctional UDP-N-acetylglucosamine pyrophosphorylase / glucosamine-1-phosphate N-acetyltransferase: CAY62_14325.
(4) N-Acetyl-alpha-D-glucosamine 1-phosphate => UDP-N-acetyl-alpha-D-glucosamine. UTP + N-Acetyl-alpha-D-glucosamine 1-phosphate <=> Diphosphate + UDP-N-acetyl-alpha-D-glucosamine (R00416, EC 2.7.7.23). Catalysed by bifunctional UDP-N-acetylglucosamine pyrophosphorylase / glucosamine-1-phosphate N-acetyltransferase: CAY62_14325.
(5) UDP-N-acetyl-alpha-D-glucosamine => UDP-N-acetyl-3-(1-carboxyvinyl)-D-glucosamine. Phosphoenolpyruvate + UDP-N-acetyl-alpha-D-glucosamine <=> UDP-N-acetyl-3-(1-carboxyvinyl)-D-glucosamine + Orthophosphate (R00660, EC 2.5.1.7). Catalysed by UDP-N-acetylglucosamine 1-carboxyvinyltransferase: CAY62_12430.
(6) UDP-N-acetyl-3-(1-carboxyvinyl)-D-glucosamine => UDP-N-acetylmuramate. UDP-N-acetylmuramate + NAD+ <=> UDP-N-acetyl-3-(1-carboxyvinyl)-D-glucosamine + NADH + H+ (R03191, EC 1.3.1.98). Catalysed by UDP-N-acetylmuramate dehydrogenase: CAY62_00390. Alternatively: UDP-N-acetylmuramate + NADP+ <=> UDP-N-acetyl-3-(1-carboxyvinyl)-D-glucosamine + NADPH + H+ (R03192, EC 1.3.1.98). Catalysed by UDP-N-acetylmuramate dehydrogenase: CAY62_00390.

Reaction sequence 2
(1) D-Fructose 6-phosphate <=> D-Mannose 6-phosphate. D-Mannose 6-phosphate <=> D-Fructose 6-phosphate (R00772, EC 5.3.1.8). Catalysed by mannose-6-phosphate isomerase: CAY62_10090.
(2) D-Mannose 6-phosphate <=> D-Mannose 1-phosphate (R01818, EC 5.4.2.8). Catalysed by phosphomannomutase: CAY62_09990, CAY62_15370.
(3) D-Mannose 1-phosphate <=> GDP-mannose. GTP + D-Mannose 1-phosphate <=> Diphosphate + GDP-mannose (R00885, EC 2.7.7.13). Catalysed by mannose-1-phosphate guanylyltransferase: CAY62_09995.

Reaction sequence 3
(1) alpha-D-Galactose => alpha-D-Galactose 1-phosphate. ATP + alpha-D-Galactose <=> ADP + alpha-D-Galactose 1-phosphate (R01092, EC 2.7.1.6). Catalysed by galactokinase: CAY62_19325.
(2) alpha-D-Galactose 1-phosphate <=> UDP-alpha-D-galactose. UDP-glucose + alpha-D-Galactose 1-phosphate <=> D-Glucose 1-phosphate + UDP-alpha-D-galactose (R00955, EC 2.7.7.12). Catalysed by UDPglucose--hexose-1-phosphate uridylyltransferase: CAY62_19320.

Reaction sequence 4
(1) UDP-glucose => UDP-glucuronate. UDP-glucose + H2O + 2 NAD+ <=> UDP-glucuronate + 2 NADH + 2 H+ (R00286, EC 1.1.1.22). Catalysed by UDPglucose 6-dehydrogenase: CAY62_09790.
(2) UDP-glucuronate <=> UDP-D-galacturonate (R01385, EC 5.1.3.6). Catalysed by UDP-glucuronate 4-epimerase: CAY62_13480.

Reaction sequence 5 (genes listed for only part of it)
(1) alpha-D-Glucose => alpha-D-Glucose 6-phosphate. Reaction R01786 or R02189. No gene is listed for this step.
(2) alpha-D-Glucose 6-phosphate <=> D-Glucose 1-phosphate. D-Glucose 1-phosphate <=> alpha-D-Glucose 6-phosphate (R00959, EC 5.4.2.2). Catalysed by phosphoglucomutase: CAY62_04105.
(3) D-Glucose 1-phosphate <=> UDP-glucose. UTP + D-Glucose 1-phosphate <=> Diphosphate + UDP-glucose (R00289, EC 2.7.7.9). Catalysed by UTP--glucose-1-phosphate uridylyltransferase: CAY62_09695, CAY62_09835.

Further reactions
1,6-Anhydro-N-acetyl-beta-muramate => N-Acetylmuramic acid 6-phosphate. ATP + 1,6-Anhydro-N-acetyl-beta-muramate + H2O <=> ADP + N-Acetylmuramic acid 6-phosphate (R12755, EC 2.7.1.170). Catalysed by anhydro-N-acetylmuramic acid kinase: CAY62_07450.
N-Acetyl-D-glucosamine => N-Acetyl-D-glucosamine 6-phosphate. ATP + N-Acetyl-D-glucosamine <=> ADP + N-Acetyl-D-glucosamine 6-phosphate (R01201, EC 2.7.1.59). Catalysed by N-acetylglucosamine kinase: CAY62_06960.
UDP-glucose <=> UDP-alpha-D-galactose (R00291, EC 5.1.3.2). Catalysed by UDP-glucose 4-epimerase: CAY62_15930, CAY62_19315.
D-Glucosamine 6-phosphate => D-Fructose 6-phosphate. D-Glucosamine 6-phosphate + H2O <=> D-Fructose 6-phosphate + Ammonia (R00765, EC 3.5.99.6). Catalysed by glucosamine-6-phosphate deaminase: CAY62_04045.
N-Acetyl-D-mannosamine => N-Acetyl-D-mannosamine 6-phosphate. ATP + N-Acetyl-D-mannosamine <=> ADP + N-Acetyl-D-mannosamine 6-phosphate (R02705, EC 2.7.1.60). Catalysed by N-acylmannosamine kinase: CAY62_04480.
N-Acetyl-D-mannosamine 6-phosphate <=> N-Acetyl-D-glucosamine 6-phosphate. N-Acetyl-D-glucosamine 6-phosphate <=> N-Acetyl-D-mannosamine 6-phosphate (R02087, EC 5.1.3.9). Catalysed by N-acylglucosamine-6-phosphate 2-epimerase: CAY62_04475.
N-Acetyl-D-glucosamine 6-phosphate => D-Glucosamine 6-phosphate. N-Acetyl-D-glucosamine 6-phosphate + H2O <=> D-Glucosamine 6-phosphate + Acetate (R02059, EC 3.5.1.25). Catalysed by N-acetylglucosamine-6-phosphate deacetylase: CAY62_04040, CAY62_14950.
N-Acetyl-D-glucosamine => N-Acetyl-D-glucosamine 6-phosphate. Protein N(pi)-phospho-L-histidine + N-Acetyl-D-glucosamine <=> Protein histidine + N-Acetyl-D-glucosamine 6-phosphate (R05199, EC 2.7.1.193). Catalysed by sugar PTS system EIIA component: CAY62_03325; N-acetylglucosamine PTS system EIICBA or EIICB component: CAY62_04050, CAY62_06160.
D-Glucosamine => D-Glucosamine 6-phosphate. ATP + D-Glucosamine <=> ADP + D-Glucosamine 6-phosphate (R01961, EC 2.7.1.8). Catalysed by glucosamine kinase: CAY62_01655.
Chitobiose => N-Acetyl-D-glucosamine. Chitobiose + H2O <=> 2 N-Acetyl-D-glucosamine (R00022, EC 3.2.1.52). Catalysed by beta-N-acetylhexosaminidase: CAY62_16420; hexosaminidase: CAY62_01650, CAY62_04065.
Chitobiose => N-Acetyl-D-glucosamine + N-Acetyl-alpha-D-glucosamine 1-phosphate. Chitobiose + Orthophosphate <=> N-Acetyl-D-glucosamine + N-Acetyl-alpha-D-glucosamine 1-phosphate (R09942, EC 2.4.1.280). Catalysed by N,N'-diacetylchitobiose phosphorylase: CAY62_01645.
N-Acetylmuramic acid 6-phosphate <=> N-Acetyl-D-glucosamine 6-phosphate. (R)-Lactate + N-Acetyl-D-glucosamine 6-phosphate <=> N-Acetylmuramic acid 6-phosphate + H2O (R08555, EC 4.2.1.126). Catalysed by N-acetylmuramic acid 6-phosphate etherase: CAY62_16610.
N-Acetylmuramate => N-Acetylmuramic acid 6-phosphate. N-Acetylmuramate + Protein N(pi)-phospho-L-histidine <=> N-Acetylmuramic acid 6-phosphate + Protein histidine (R08559, EC 2.7.1.192). Catalysed by sugar PTS system EIIA component: CAY62_03325.
alpha-D-Glucose 6-phosphate <=> beta-D-Fructose 6-phosphate (R02740, EC 5.3.1.9). Catalysed by glucose-6-phosphate isomerase: CAY62_00980.
alpha-D-Glucose 6-phosphate <=> D-Fructose 6-phosphate (R13199, EC 5.3.1.9). Catalysed by glucose-6-phosphate isomerase: CAY62_00980.
D-Glucose 1-phosphate <=> ADP-glucose. ATP + D-Glucose 1-phosphate <=> Diphosphate + ADP-glucose (R00948, EC 2.7.7.27). Catalysed by glucose-1-phosphate adenylyltransferase: CAY62_15190.
D-Glucose 1-phosphate => dTDP-glucose. dTTP + D-Glucose 1-phosphate <=> Diphosphate + dTDP-glucose (R02328, EC 2.7.7.24). Catalysed by glucose-1-phosphate thymidylyltransferase: CAY62_09855.
D-Fructose => D-Fructose 6-phosphate. ATP + D-Fructose <=> ADP + D-Fructose 6-phosphate (R00760, EC 2.7.1.4). Catalysed by fructokinase: CAY62_15385.
D-Glucose => alpha-D-Glucose 6-phosphate. Protein N(pi)-phospho-L-histidine + D-Glucose <=> Protein histidine + alpha-D-Glucose 6-phosphate (R02738, EC 2.7.1.199). Catalysed by sugar PTS system EIIA component: CAY62_03325; glucose PTS system EIICB or EIICBA component: CAY62_08890; glucose PTS system EIICBA or EIICB component: CAY62_08900.
N-Acetyl-D-galactosamine => N-Acetyl-D-galactosamine 6-phosphate. N-Acetyl-D-galactosamine + Protein N(pi)-phospho-L-histidine <=> N-Acetyl-D-galactosamine 6-phosphate + Protein histidine (R08366, EC 2.7.1.-). Catalysed by N-acetylgalactosamine PTS system EIIA component: CAY62_18405, CAY62_18615; N-acetylgalactosamine PTS system EIIB component: CAY62_18390, CAY62_18600; N-acetylgalactosamine PTS system EIIC component: CAY62_18395, CAY62_18605; N-acetylgalactosamine PTS system EIID component: CAY62_18400, CAY62_18610.
N-Acetyl-D-galactosamine 6-phosphate => D-Galactosamine 6-phosphate. N-Acetyl-D-galactosamine 6-phosphate + H2O <=> D-Galactosamine 6-phosphate + Acetate (R05168, EC 3.5.1.-). Catalysed by N-acetylgalactosamine-6-phosphate deacetylase: CAY62_18620.
D-Galactosamine => D-Galactosamine 6-phosphate. D-Galactosamine + Protein N(pi)-phospho-L-histidine <=> D-Galactosamine 6-phosphate + Protein histidine (R08367, EC 2.7.1.-). Catalysed by N-acetylgalactosamine PTS system EIIA component: CAY62_18405, CAY62_18615.

Compounds on the reference map, across all species
UDP-glucose; D-Glucose; UDP-N-acetyl-alpha-D-glucosamine; UDP-alpha-D-galactose; D-Fructose 6-phosphate; D-Fructose; GDP-mannose; D-Glucose 1-phosphate; CMP-N-acetylneuraminate; N-Acetyl-D-glucosamine; D-Mannose; UDP-glucuronate; D-Xylose; UDP-D-xylose; D-Glucuronate; UDP-N-acetyl-D-galactosamine; D-Arabinose; L-Arabinose; alpha-D-Glucose; N-Acetylneuraminate; D-Mannose 6-phosphate; GDP-L-fucose; D-Glucosamine; D-Galacturonate; D-Glucosamine 6-phosphate; N-Acetyl-D-glucosamine 6-phosphate; GDP-glucose; alpha-D-Galactose 1-phosphate; Chitin; ADP-glucose; CDP-glucose; UDP-D-galacturonate; D-Mannose 1-phosphate; N-Acetyl-D-mannosamine; alpha-D-Glucose 6-phosphate; Pectin; Chitosan; UDP-L-arabinose; GDP-D-mannuronate; alpha-D-Galactose; Ferricytochrome b5; Ferrocytochrome b5; L-Fucose; UDP-N-acetylmuramate; N-Acetyl-D-galactosamine; UDP-N-acetyl-D-mannosamine; CDP-4-dehydro-6-deoxy-D-glucose; GDP-4-dehydro-6-deoxy-D-mannose; UDP-apiose; Chitobiose; CDP-abequose; UDP-L-rhamnose; GDP-L-galactose; 1,4-beta-D-Xylan; Arabinan; N-Acetylmuramate; GDP-6-deoxy-D-talose; L-Fucose 1-phosphate; GDP-6-deoxy-D-mannose; N-Glycoloyl-neuraminate; CDP-3,6-dideoxy-D-glucose; CDP-3,6-dideoxy-D-mannose; CMP-N-glycoloylneuraminate; UDP-alpha-D-galactofuranose; beta-L-Arabinose 1-phosphate; 1-Phospho-alpha-D-galacturonate; UDP-4-dehydro-6-deoxy-D-glucose; N-Acetyl-D-mannosamine 6-phosphate; CDP-4-dehydro-3,6-dideoxy-D-glucose; N-Acetyl-alpha-D-glucosamine 1-phosphate; UDP-N-acetyl-2-amino-2-deoxy-D-glucuronate; UDP-2-acetamido-4-dehydro-2,6-dideoxyglucose; UDP-2-acetamido-4-amino-2,4,6-trideoxy-alpha-D-glucose; UDP-N-acetyl-3-(1-carboxyvinyl)-D-glucosamine; D-Glucuronate 1-phosphate; D-Glucosaminide; alpha-D-Glucosamine 1-phosphate; UDP-N-acetyl-D-mannosaminouronate; N-Acetylneuraminate 9-phosphate; D-Galactosamine 6-phosphate; UDP-6-sulfoquinovose; UDP-N-acetyl-D-galactosaminuronic acid; GDP-L-gulose; UDP-L-Ara4N; UDP-L-Ara4FN; UDP-L-Ara4O; Undecaprenyl phosphate alpha-L-Ara4FN; Undecaprenyl phosphate alpha-L-Ara4N; alpha-D-Arabinopyranose 1-phosphate; N-Acetylmuramic acid 6-phosphate; GDP-D-arabinopyranose; CDP-4-dehydro-3,6-dideoxy-D-glucose epimer; CDP-ascarylose; UDP-4-keto-rhamnose; N-Acetyl-alpha-D-galactosamine 1-phosphate; UDP-L-arabinofuranose; UDP-2,3-diacetamido-2,3-dideoxy-alpha-D-glucuronate; UDP-2,3-diacetamido-2,3-dideoxy-alpha-D-mannuronate; 1,6-Anhydro-N-acetyl-beta-muramate; UDP-2-acetamido-2,6-dideoxy-beta-L-arabino-hexos-4-ulose; UDP-4-amino-4,6-dideoxy-N-acetyl-beta-L-altrosamine; UDP-2,4-bis(acetamido)-2,4,6-trideoxy-beta-L-altropyranose; 2,4-Bis(acetamido)-2,4,6-trideoxy-beta-L-altropyranose; Pseudaminic acid; CMP-pseudaminic acid; UDP-N,N'-diacetylbacillosamine; UDP-2-acetamido-3-amino-2,3-dideoxy-alpha-D-glucuronate; UDP-2-acetamido-2-deoxy-alpha-D-ribo-hex-3-uluronate; N,N'-Diacetyllegionaminate; CMP-N,N'-diacetyllegionaminate; 2,4-Diacetamido-2,4,6-trideoxy-D-mannopyranose; GDP-4-amino-4,6-dideoxy-alpha-D-mannose; GDP-4-acetamido-4,6-dideoxy-alpha-D-mannose; 3-Deoxy-D-glycero-D-galacto-non-2-ulopyranosonate; N-Acetylmuramic acid alpha-1-phosphate; 3-Deoxy-D-glycero-D-galacto-non-2-ulopyranosonate 9-phosphate; CMP-3-deoxy-D-glycero-D-galacto-non-2-ulopyranosonate; alpha-D-Galactosamine 1-phosphate

This pathway is Amino sugar and nucleotide sugar metabolism - Photobacterium damselae subsp. damselae.
KEGG pathway pds00520
Class: Metabolism > Carbohydrate metabolism

Modules complete in this genome
UDP-Gal biosynthesis, Gal => UDP-Gal (M00554)
UDP-GlcNAc biosynthesis, prokaryotes, Fru-6P => UDP-GlcNAc (M00909)
UDP-MurNAc biosynthesis, Fru-6P => UDP-MurNAc (M00995)
UDP-GlcA/GalA biosynthesis, UDP-Glc => UDP-GlcA => UDP-GalA (M00999)
GDP-Man biosynthesis, Fru-6P => GDP-Man (M01000)

Related pathways
Glycolysis / Gluconeogenesis; Pentose and glucuronate interconversions; Fructose and mannose metabolism; Galactose metabolism; Ascorbate and aldarate metabolism; Starch and sucrose metabolism; Polyketide sugar unit biosynthesis; Acarbose and validamycin biosynthesis; Lipopolysaccharide biosynthesis; Peptidoglycan biosynthesis
